Hippo signaling pathway - multiple species - Delphinus delphis (saddleback dolphin)
KEGG pathway ddp04392
Organism: Delphinus delphis (saddleback dolphin) (Eukaryotes > Animals > Mammals > Artiodactyla)
The steps and any description are KEGG's general ones. This genome's genes are matched to them by orthology.
Class: Environmental Information Processing > Signal transduction

Interactions and regulation (reference wiring, genes placed by orthology):
  DCHS2/DCHS1 indirectly activates the complex of WWC1 + NF2 + FRMD1/FRMD6.
  FAT4 indirectly activates the complex of WWC1 + NF2 + FRMD1/FRMD6.
  CSNK1E indirectly activates the complex of WWC1 + NF2 + FRMD1/FRMD6.
  WWC1 indirectly activates SAV1.
  WTIP/AJUBA/LIMD1 inhibits SAV1 and LATS2/LATS1.
  LATS2/LATS1 inhibits YAP1/WWTR1 by phosphorylation.
  YAP1/WWTR1 binds TEAD2 group (TEAD2, TEAD1, TEAD3, TEAD4).
  DCHS2/DCHS1 indirectly activates the complex of WWC1 + NF2.
  FAT4 indirectly activates the complex of WWC1 + NF2.
  CSNK1E indirectly activates the complex of WWC1 + NF2.
  WWC1 indirectly activates SAV1.
  LATS2/LATS1 inhibits YAP1 by phosphorylation.
  YAP1 binds TEAD2 group.
  LATS2/LATS1 inhibits YAP1.
  PAK1 indirectly activates TEAD2 group.

Genes:
  PAK1 (132429652): (RefSeq) serine/threonine-protein kinase PAK 1 [K04409; EC 2.7.11.1]
  MOB1B (132425926): MOB kinase activator 1 [K06685]
  MOB1A (132435318): MOB kinase activator 1 [K06685]
  LATS2 (132413554): (RefSeq) serine/threonine-protein kinase LATS2 [K08791; EC 2.7.11.1]
  LATS1 (132436853): (RefSeq) serine/threonine-protein kinase LATS1 [K08791; EC 2.7.11.1]
  CSNK1E (132434077): (RefSeq) casein kinase I isoform X1 [K08960; EC 2.7.11.1]
  TEAD2 (132416222): transcriptional enhancer factor [K09448]
  TEAD1 (132429784): transcriptional enhancer factor [K09448]
  TEAD3 (132432057): transcriptional enhancer factor [K09448]
  TEAD4 (132434224): transcriptional enhancer factor [K09448]
  RASSF1 (132432326): Ras association domain-containing protein 1 [K09850]
  RASSF2 (132437773): Ras association domain-containing protein 2/4 [K09851]
  RASSF4 (132439859): Ras association domain-containing protein 2/4 [K09851]
  RASSF6 (132425912): Ras association domain-containing protein 6 [K09854]
  132428766: Ras association domain-containing protein 6 [K09854]
  DCHS2 (132425340): protocadherin-16/23 [K16507]
  DCHS1 (132429742): protocadherin-16/23 [K16507]
  FAT4 (132426153): protocadherin Fat 4 [K16669]
  WTIP (132415846): (RefSeq) Wilms tumor protein 1-interacting protein isoform X1 [K16682]
  AJUBA (132420424): (RefSeq) LIM domain-containing protein ajuba [K16682]
  LIMD1 (132432229): (RefSeq) LIM domain-containing protein 1 isoform X1 [K16682]
  NF2 (132435990): merlin [K16684]
  WWC1 (132423079): protein KIBRA [K16685]
  SAV1 (132420287): scaffold protein salvador [K16686]
  YAP1 (132429581): transcriptional coactivator YAP1 [K16687]
  WWTR1 (132425061): WW domain-containing transcription regulator protein 1 [K16820]
  FRMD1 (132436783): FERM domain-containing protein 1 [K16821]
  FRMD6 (132420277): FERM domain-containing protein 6 [K16822]
